Heme O biosynthesis in Nocardia mexicana

Class: Porphyrin-containing compound metabolism. Proteins placed by automatic annotation (unreviewed entries).

Sub-pathway: heme O from protoheme
Step 1 of 1: heme o synthase (EC 2.5.1.141). Genes: ctaB (DFR68_105274, A0A370H416)
  heme b + (2E,6E)-farnesyl diphosphate + H2O = Fe(II)-heme o + diphosphate [RHEA:28070]
